Malonyl-CoA biosynthesis in Motiliproteus coralliicola

Class: Lipid metabolism. Proteins placed by automatic annotation (unreviewed entries).

Sub-pathway: malonyl-CoA from acetyl-CoA
Step 1 of 1: biotin carboxylase (EC 6.3.4.14). Genes: accC (DV711_13805, A0A369WE65)
  N(6)-biotinyl-L-lysyl-[protein] + hydrogencarbonate + ATP = N(6)-carboxybiotinyl-L-lysyl-[protein] + ADP + phosphate + H(+) [RHEA:13501]
Step 1 of 1: acetyl-CoA carboxytransferase (EC 2.1.3.15). Genes: accA (DV711_06920, A0A369WP31), accD (DV711_02470, A0A369WS20)
  N(6)-carboxybiotinyl-L-lysyl-[protein] + acetyl-CoA = N(6)-biotinyl-L-lysyl-[protein] + malonyl-CoA [RHEA:54728]
